Monobactam biosynthesis - Nitratifractor salsuginis
KEGG pathway nsa00261
Organism: Nitratifractor salsuginis (Prokaryotes > Bacteria > Campylobacterota > Nitratifractor)
Projected from a reference pathway through KEGG orthologs, so not all of it need apply to this organism.
Class: Metabolism > Biosynthesis of other secondary metabolites

Monobactams are beta-lactam antibiotics containing a monocyclic beta-lactam nucleus, which is structurally different from penicillin and cephalosporin core structures with another fused ring. This diagram shows biosynthesis of nocardicin A, a naturally occurring monobactam, via the pentapeptide formed by condensation of L-4-hydroxyphenylglycine (L-pHPG), L-arginine and L-serine. Other naturally occurring monobactams are also shown but the biosynthetic pathway is not yet fully characterized. Sulfazecin and other 3-aminomonobactamic acid derivatives are derived from serine or threonine, and tabtoxinine-beta-lactam is a phytotoxin. Aztreonam, a synthetic monobactam originally isolated as SQ 26,180 from Chromobacterium violaceum, is the first clinically used monobactam.

Reactions:
- L-Aspartate => 4-Phospho-L-aspartate. ATP + L-Aspartate <=> ADP + 4-Phospho-L-aspartate (R00480, EC 2.7.2.4). Catalysed by aspartate kinase: Nitsa_0638.
- Sulfate => Adenylyl sulfate. ATP + Sulfate <=> Diphosphate + Adenylyl sulfate (R00529, EC 2.7.7.4). Catalysed by sulfate adenylyltransferase: Nitsa_1667.
- Pyruvate + L-Aspartate 4-semialdehyde => (2S,4S)-4-Hydroxy-2,3,4,5-tetrahydrodipicolinate. L-Aspartate 4-semialdehyde + Pyruvate <=> (2S,4S)-4-Hydroxy-2,3,4,5-tetrahydrodipicolinate + H2O (R10147, EC 4.3.3.7). Catalysed by 4-hydroxy-tetrahydrodipicolinate synthase: Nitsa_0919.
- (2S,4S)-4-Hydroxy-2,3,4,5-tetrahydrodipicolinate => 2,3,4,5-Tetrahydrodipicolinate. 2,3,4,5-Tetrahydrodipicolinate + NAD+ + H2O <=> (2S,4S)-4-Hydroxy-2,3,4,5-tetrahydrodipicolinate + NADH + H+ (R04198, EC 1.17.1.8). Catalysed by 4-hydroxy-tetrahydrodipicolinate reductase: Nitsa_0666.
- (2S,4S)-4-Hydroxy-2,3,4,5-tetrahydrodipicolinate => 2,3,4,5-Tetrahydrodipicolinate. 2,3,4,5-Tetrahydrodipicolinate + NADP+ + H2O <=> (2S,4S)-4-Hydroxy-2,3,4,5-tetrahydrodipicolinate + NADPH + H+ (R04199, EC 1.17.1.8). Catalysed by 4-hydroxy-tetrahydrodipicolinate reductase: Nitsa_0666.

Other genes on the map:
- Nitsa_1012: aspartate semialdehyde dehydrogenase [K00133; EC 1.2.1.11]
